EMBL GEMs Bifidobacterium aesculapii DSM 26737: Cysteine Metabolism
Organism: Bifidobacterium aesculapii DSM 26737
10 reactions and 9 genes.
The model file names no subsystems; reactions are grouped by the subsystem or pathway that their identifiers have in BiGG, VMH, KEGG or MetaCyc, so a group may be only a fragment of its pathway.

1. Alanyl aminopeptidase (cys-gly), EC 3.4.13.18
   Cys-Gly + H2O => L-Cysteine + Glycine  (cytosol)
   Genes: WP_055427583.1

2. Cysteine Desulfhydrase, EC 4.4.1.8
   L-Cysteine + H2O => Hydrogen sulfide + Ammonium + Pyruvate  (cytosol)
   Genes: WP_055427385.1 or WP_055427860.1

3. Cysteine synthase, EC 2.5.1.65
   O-Acetyl-L-serine + Hydrogen sulfide => Acetate + L-Cysteine + H+  (cytosol)
   Genes: WP_055426640.1

4. Cysteine transaminase, EC 2.6.1.3
   2-Oxoglutarate + L-Cysteine <=> L-Glutamate + Mercaptopyruvate  (cytosol)
   Genes: WP_055426981.1

5. Sulfate adenyltransferase, EC 2.7.7.4
   ATP + GTP + H2O + Sulfate => Adenosine 5'-phosphosulfate + GDP + Phosphate + Diphosphate  (cytosol)
   Genes: WP_055426418.1

6. Adenylyl-sulfate kinase, EC 2.7.1.25
   Adenosine 5'-phosphosulfate + ATP => ADP + H+ + 3'-Phosphoadenylyl sulfate  (cytosol)
   Genes: WP_082440290.1

7. Phosphoadenylyl-sulfate reductase (thioredoxin), EC 1.8.4.8
   3'-Phosphoadenylyl sulfate + Reduced thioredoxin => 2 H+ + Adenosine 3',5'-bisphosphate + Sulfite + Oxidized thioredoxin  (cytosol)
   Genes: WP_082440301.1

8. 3',5'-bisphosphate nucleotidase, EC 3.1.3.7
   H2O + Adenosine 3',5'-bisphosphate => AMP + Phosphate  (cytosol)

9. Serine O-acetyltransferase, EC 2.3.1.30
   Acetyl-CoA + L-Serine <=> O-Acetyl-L-serine + CoA  (cytosol)

10. O-acetyl-L-serine sulfhydrylase, EC 2.5.1.47
   O-Acetyl-L-serine + Thiosulfate => Acetate + S-Sulfo-L-cysteine  (cytosol)
   Genes: WP_055427517.1

Genes: WP_082440290.1, WP_055427583.1, WP_055427385.1, WP_055427860.1, WP_055426640.1, WP_055426981.1, WP_082440301.1, WP_055426418.1, WP_055427517.1